Organism: Elaeis guineensis
Source: MapMan bin assignment (PLAZA 5.0)

Patterning factor (2):
p5.00_sc00020_p0223, p5.00_sc00084_p0060

Patterning factor (3):
p5.00_sc00046_p0040, p5.00_sc00057_p0101, p5.00_sc09463_p0001

Primexine deposition factor (2):
p5.00_sc00007_p0089, p5.00_sc00033_p0114

MapMan bin: Cell wall organisation > sporopollenin > exine wall formation
Identifier: 21.8.3
Parent bin: Cell wall organisation > sporopollenin
Child terms with annotated genes: Cell wall organisation > sporopollenin > exine wall formation > exine patterning factor (DEX1) (2); Cell wall organisation > sporopollenin > exine wall formation > exine patterning factor (NEF1) (3); Cell wall organisation > sporopollenin > exine wall formation > primexine deposition factor (NPU) (2)
